Pathway: RNA polymerase - Geomonas diazotrophica
KEGG pathway gnt03020
Organism: Geomonas diazotrophica (Prokaryotes > Bacteria > Thermodesulfobacteriota > Geomonas)
The steps and any description are KEGG's general ones. This genome's genes are matched to them by orthology.
Class: Genetic Information Processing > Transcription

## Genes
rpoB (KP003_15510): DNA-directed RNA polymerase subunit beta [K03043; EC 2.7.7.6]
rpoC (KP003_15505): DNA-directed RNA polymerase subunit beta' [K03046; EC 2.7.7.6]
KP003_15340: DNA-directed RNA polymerase subunit alpha [K03040; EC 2.7.7.6]
rpoZ (KP003_04215): DNA-directed RNA polymerase subunit omega [K03060; EC 2.7.7.6]
